Organism: Theobroma cacao
Source: CocoaCyc enzyme list, placed on PMN pathways by enzyme name (computationally predicted pathway/genome database)

Steps:
1. stachyose + H2O => raffinose + α-D-galactopyranose (EC 3.2.1.22)
   no enzyme is linked to this step in the database
2. raffinose + H2O => α-D-galactopyranose + sucrose (EC 3.2.1)
   no enzyme is linked to this step in the database
3. α-D-galactopyranose + ATP => H+ + α-D-galactose 1-phosphate + ADP (EC 2.7.1.6)
   enzyme: galactokinase, encoded by Thecc.02G173700, Thecc.04G304400
   follows step 4
4. H+ + α-D-galactose 1-phosphate + UTP => UDP-α-D-galactose + diphosphate (EC 2.7.7.10, 2.7.7.64)
   enzyme: UDP-galactose pyrophosphorylase, encoded by Thecc.08G133900, Thecc.05G294200
   follows step 5
5. UDP-α-D-galactose <=> UDP-α-D-glucose (EC 5.1.3.2)
   enzyme: UDP-glucose 4-epimerase, encoded by Thecc.10G092400, Thecc.09G210100, Thecc.08G033400, Thecc.05G123500, Thecc.01G187700, Thecc.03G273600, Thecc.03G299100, Thecc.04G304400
6. UDP-α-D-glucose + α-D-galactose 1-phosphate => UDP-α-D-galactose + α-D-glucopyranose 1-phosphate (EC 2.7.7.12)
   no enzyme is linked to this step in the database
   follows step 3
7. α-D-glucopyranose 1-phosphate + UTP + H+ <=> UDP-α-D-glucose + diphosphate (EC 2.7.7.64, 2.7.7.9)
   no enzyme is linked to this step in the database
   follows step 5, 3

Genes (11): Thecc.02G173700, Thecc.04G304400, Thecc.08G133900, Thecc.05G294200, Thecc.10G092400, Thecc.09G210100, Thecc.08G033400, Thecc.05G123500, Thecc.01G187700, Thecc.03G273600, Thecc.03G299100

This is the pathway stachyose degradation

Identifier: PWY-6527
Pathway class: Sugar Degradation
Evidence in the reference record: computational

Summary (from the reference record of this pathway):
Translocation of raffinose and stachyose is pronounced in members of the Cucurbitaceae family. One of the photosynthetic products in Cucurbitaceae is translocated as raffinose and stachyose [PMID 12943544]. Galactose metabolism in fruits is poorly understood as compared to sucrose metabolism, Cucurbitaceae plants are excellent models to elucidate the various pathways of galactose metabolism, particularly those involved in fruit ripening [PMID 16829585]. This pathway describes the degradation of stachyose and raffinose and recruitment of α-D-galactose into the fruit sink where a series of enzymes phosphorylate them. Free galactose is not present in the sink tissues. The raffinose and stachyose oligosaccharides are first subjected to α-galactosidase activity, which release free galactose into the sink tissue. The pathway begins by the hydrolytic removal of α-D-galactose and is translocated into the fruit sink [PMID 16662141].
